Histidine metabolism in Acidovorax caeni R 24608
Subsystem of AGORA2 Acidovorax caeni R 24608, a genome-scale metabolic model of Acidovorax caeni R 24608, version 2.01. It holds 12 reactions and 17 genes.

reaction | equation | compartment | EC | gene rule | PMID
ATPPRT: ATP phosphoribosyltransferase | ATP + 5-Phospho-alpha-D-ribose 1-diphosphate → Diphosphate + 1-(5-Phosphoribosyl)-ATP | cytosol | 2.4.2.17 | BN2503_RS00825 or (BN2503_RS08355 and unknown gene) | -
PRATPP: phosphoribosyl-ATP pyrophosphatase | H2O + 1-(5-Phosphoribosyl)-ATP → H+ + Diphosphate + 1-(5-Phosphoribosyl)-AMP | cytosol | 3.6.1.31 | BN2503_RS00715 and BN2503_RS00720 | -
PRAMPC: phosphoribosyl-AMP cyclohydrolase | H2O + 1-(5-Phosphoribosyl)-AMP → 1-(5-Phosphoribosyl)-5-[(5-phosphoribosylamino)methylideneamino]imidazole-4-carboxamide | cytosol | 3.5.4.19 | BN2503_RS00720 and BN2503_RS00715 | -
PRMICI: 1-(5-phosphoribosyl)-5-[(5-phosphoribosylamino)methylideneamino)imidazole-4-carboxamide isomerase | 1-(5-Phosphoribosyl)-5-[(5-phosphoribosylamino)methylideneamino]imidazole-4-carboxamide ⇌ 5-[(5-phospho-1-deoxyribulos-1-ylamino)methylideneamino]-1-(5-phosphoribosyl)imidazole-4-carboxamide | cytosol | 5.3.1.16 | BN2503_RS00775 | -
IG3PS: Imidazole-glycerol-3-phosphate synthase | L-glutamine + 5-[(5-phospho-1-deoxyribulos-1-ylamino)methylideneamino]-1-(5-phosphoribosyl)imidazole-4-carboxamide → 5-Amino-1-(5-Phospho-D-ribosyl)imidazole-4-carboxamide + D-erythro-1-(Imidazol-4-yl)glycerol 3-phosphate + L-glutamate + H+ | cytosol | 2.4.2.- | BN2503_RS00725 and BN2503_RS00780 | -
IGPDH: imidazoleglycerol-phosphate dehydratase | D-erythro-1-(Imidazol-4-yl)glycerol 3-phosphate → H2O + 3-(Imidazol-4-yl)-2-oxopropyl phosphate | cytosol | 4.2.1.19 | BN2503_RS00785 | -
HSTPTr: Histidinol-phosphate aminotransferase (EC 2.6.1.9) | 2-Oxoglutarate + L-Histidinol phosphate ⇌ L-glutamate + 3-(Imidazol-4-yl)-2-oxopropyl phosphate | cytosol | 2.6.1.9 | (BN2503_RS00790 or BN2503_RS06660) and unknown gene | -
HISTP: histidinol-phosphatase | H2O + L-Histidinol phosphate → L-Histidinol + phosphate | cytosol | 3.1.3.15 | BN2503_RS08810 | -
HISTDOX: L-histidinol:NAD+ oxidoreductase | L-Histidinol + NAD+ ⇌ H+ + L-Histidinal + NADH | cytosol | - | BN2503_RS00820 | -
HISTLOX: L-histidinal:NAD+ oxidoreductase | H2O + L-Histidinal + NAD+ → 2 H+ + L-histidine + NADH | cytosol | - | BN2503_RS00820 | -
IMACTD: Imidazole Acetaldeyde Dehydrogenase | H2O + imidazole-4-acetaldehyde + NAD+ → 2 H+ + imidazol-4-ylacetate + NADH | cytosol | 1.2.1.3 | BN2503_RS18665 or BN2503_RS03525 or BN2503_RS18465 or BN2503_RS01310 | -
INHINDH: iad[c] amidohydrolase | H2O + Indole-3-acetamide → indole-3-acetate + Ammonium | cytosol | 3.5.1.4 | BN2503_RS01565 | -